Organism: Chara braunii
Source: MapMan bin assignment (PLAZA 5.0)

Genes assigned to this bin (1):
- CBR_g48825

MapMan bin: Vesicle trafficking > post-Golgi trafficking > vacuolar protein sorting > lytic vacuole sorting receptor (VSR)
Identifier: 22.3.3.1
Parent bin: Vesicle trafficking > post-Golgi trafficking > vacuolar protein sorting
